MapMan bin: Amino acid metabolism > degradation > branched-chain amino acid > branched-chain alpha-keto acid dehydrogenase complex > E1 2-oxoisovalerate dehydrogenase subcomplex
Species: Populus trichocarpa
Database: MapMan bin assignment (PLAZA 5.0)
Identifier: 4.2.7.2.1
Parent bin: Amino acid metabolism > degradation > branched-chain amino acid > branched-chain alpha-keto acid dehydrogenase complex
Child terms with annotated genes: Amino acid metabolism > degradation > branched-chain amino acid > branched-chain alpha-keto acid dehydrogenase complex > E1 2-oxoisovalerate dehydrogenase subcomplex > subunit alpha (2); Amino acid metabolism > degradation > branched-chain amino acid > branched-chain alpha-keto acid dehydrogenase complex > E1 2-oxoisovalerate dehydrogenase subcomplex > subunit beta (1)

Amino acid metabolism > degradation > branched-chain amino acid > branched-chain alpha-keto acid dehydrogenase complex > E1 2-oxoisovalerate dehydrogenase subcomplex > subunit alpha (2):
LOC7466848 LOC7469191

Amino acid metabolism > degradation > branched-chain amino acid > branched-chain alpha-keto acid dehydrogenase complex > E1 2-oxoisovalerate dehydrogenase subcomplex > subunit beta (1):
- LOC7461342 (2-oxoisovalerate dehydrogenase subunit beta 1, mitochondrial)
